Organism: Prunus avium
Source: SweetcherryCyc enzyme list, placed on PMN pathways by enzyme name (computationally predicted pathway/genome database)

Reactions in order:
1. oxaloacetate + L-glutamate <=> L-aspartate + 2-oxoglutarate (EC 2.6.1.1)
   enzyme: aspartate transaminase, encoded by PAV_SC0005507.1_G020.1.MK, PAV_SC0000067.1_G010.1.MK, PAV_SC0007535.1_G040.1.MK, PAV_SC0000800.1_G1110.1.MK, PAV_SC0000800.1_G1120.1.MK, PAV_SC0000890.1_G730.1.MK, PAV_SC0010948.1_G010.1.MK, PAV_SC0001928.1_G020.1.MK
2. L-aspartate + ATP => L-aspartyl-4-phosphate + ADP (EC 2.7.2.4)
   enzyme: aspartate kinase, encoded by PAV_SC0001080.1_G340.1.MK, PAV_SC0001107.1_G150.1.MK, PAV_SC0001461.1_G030.1.MK, PAV_SC0000582.1_G980.1.MK
3. L-aspartyl-4-phosphate + NADPH + H+ <=> L-aspartate 4-semialdehyde + phosphate + NADP+ (EC 1.2.1.11)
   enzyme: aspartate-semialdehyde dehydrogenase, encoded by PAV_SC0000893.1_G470.1.MK
4. L-aspartate 4-semialdehyde + NAD(P)H + H+ => L-homoserine + NAD(P)+ (EC 1.1.1.3)
   enzyme: homoserine dehydrogenase, encoded by PAV_SC0001461.1_G030.1.MK, PAV_SC0001461.1_G490.1.MK, PAV_SC0000582.1_G980.1.MK
5. L-homoserine + ATP => H+ + O-phospho-L-homoserine + ADP (EC 2.7.1.39)
   enzyme: homoserine kinase, encoded by PAV_SC0001800.1_G010.1.MK, PAV_SC0000412.1_G260.1.MK
6. O-phospho-L-homoserine + H2O => phosphate + L-threonine (EC 4.2.3.1)
   enzyme: threonine synthase, encoded by PAV_SC0000689.1_G500.1.MK, PAV_SC0000129.1_G470.1.MK, PAV_SC0000129.1_G1880.1.BR, PAV_SC0000348.1_G600.1.BR, PAV_SC0000373.1_G160.1.BR
7. L-threonine => (Z)-2-aminobutenoate + H2O
   enzyme: threonine deaminase, encoded by PAV_SC0000395.1_G120.1.MK, PAV_SC0000467.1_G370.1.MK, PAV_SC0003687.1_G010.1.BR, PAV_SC0000598.1_G210.1.MK, PAV_SC0000624.1_G460.1.MK
8. (Z)-2-aminobutenoate => 2-iminobutanoate (spontaneous)
9. 2-iminobutanoate + H2O => 2-oxobutanoate + ammonium (EC 3.5.99.10; spontaneous)
   follows step 7
10. H+ + pyruvate + 2-oxobutanoate => (S)-2-aceto-2-hydroxybutanoate + CO2 (EC 2.2.1.6)
   no enzyme is linked to this step in the database
   follows step 7
11. H+ + (S)-2-aceto-2-hydroxybutanoate + NADPH => (R)-2,3-dihydroxy-3-methylpentanoate + NADP+ (EC 1.1.1.86)
   no enzyme is linked to this step in the database
12. (R)-2,3-dihydroxy-3-methylpentanoate => (3S)-3-methyl-2-oxopentanoate + H2O (EC 4.2.1.9)
   no enzyme is linked to this step in the database
13. L-glutamate + (3S)-3-methyl-2-oxopentanoate => L-isoleucine + 2-oxoglutarate (EC 2.6.1.42)
   no enzyme is linked to this step in the database

Genes (26): PAV_SC0005507.1_G020.1.MK, PAV_SC0000067.1_G010.1.MK, PAV_SC0007535.1_G040.1.MK, PAV_SC0000800.1_G1110.1.MK, ASP3, PAV_SC0000890.1_G730.1.MK, ASP1, ACS12, CARAB-AK-LYS, PAV_SC0001107.1_G150.1.MK, PAV_SC0001461.1_G030.1.MK, PAV_SC0000582.1_G980.1.MK, PAV_SC0000893.1_G470.1.MK, PAV_SC0001461.1_G490.1.MK, PAV_SC0001800.1_G010.1.MK, HSK, PAV_SC0000689.1_G500.1.MK, PAV_SC0000129.1_G470.1.MK, PAV_SC0000129.1_G1880.1.BR, PAV_SC0000348.1_G600.1.BR, PAV_SC0000373.1_G160.1.BR, PAV_SC0000395.1_G120.1.MK, PAV_SC0000467.1_G370.1.MK, PAV_SC0003687.1_G010.1.BR, PAV_SC0000598.1_G210.1.MK, PAV_SC0000624.1_G460.1.MK

This is the pathway superpathway of L-isoleucine biosynthesis I

Identifier: PWY-3001
Pathway class: L-isoleucine Biosynthesis
Sub-pathways: L-isoleucine biosynthesis I (from threonine); L-threonine biosynthesis; L-homoserine biosynthesis; L-aspartate biosynthesis
Linked pathways: oxaloacetate -> TCA cycle I (prokaryotic)
Evidence in the reference record: computational

Summary (from the reference record of this pathway):
In AraCyc: This pathway has been computationally predicted to exist in Arabidopsis thaliana and has been filtered through a preliminary screen of human curation, during which it was assessed, based on various cues found in the literature (e.g.: chemical compounds found in Arabidopsis; mention of pathway/reactions), that the pathway might be relevant in Arabidopsis. Nevertheless, its existence in Arabidopsis requires to be experimentally ascertained. Further curation will ensue to confirm the first pass of validation.
